Organism: Oropetium thomaeum
Source: MapMan bin assignment (PLAZA 5.0)

CAF1 complex (5):
Ot_Chr2_gn32104, Ot_Chr3_g13067, Ot_Chr3_g25759, Ot_Chr6_g08906, Ot_Chr9_g13679

FACT complex (3):
Ot_Chr6_g27930, Ot_Chr3_g07334, Ot_Chr5_g03141

HIRA complex (3):
Ot_Chr2_g06341 Ot_Chr3_g13003 Ot_Chr4_g08168

Subgroup 4 (1):
Ot_Chr5_g03959

Subgroup 5 (1):
Ot_Chr7_g22451

Subgroup 6 (2):
Ot_Chr10_gn30070, Ot_Chr5_g03687

Subgroup 7 (1):
Ot_Chr1_g02549

MapMan bin: Chromatin organisation > histone chaperone activities
Identifier: 12.2
Parent bin: Chromatin organisation
Child terms with annotated genes: Chromatin organisation > histone chaperone activities > CAF1 histone chaperone complex (5); Chromatin organisation > histone chaperone activities > FACT histone chaperone complex (3); Chromatin organisation > histone chaperone activities > HIRA histone chaperone complex (3); Chromatin organisation > histone chaperone activities > histone chaperone (ASF1) (1); Chromatin organisation > histone chaperone activities > histone chaperone (NASP) (1); Chromatin organisation > histone chaperone activities > histone chaperone (NAP) (2); Chromatin organisation > histone chaperone activities > histone chaperone (NRP) (1)
